EMBL GEMs Bacillus niacini NBRC 15566: Cysteine Metabolism
Organism: Bacillus niacini NBRC 15566
13 reactions and 20 genes.
The model file names no subsystems; reactions are grouped by the subsystem or pathway that their identifiers have in BiGG, VMH, KEGG or MetaCyc, so a group may be only a fragment of its pathway.

1. Alanyl aminopeptidase (cys-gly) (AMPTASECG), EC 3.4.13.18
   Cys-Gly + H2O -> L-Cysteine + Glycine  (cytosol)
   Genes: WP_034673181.1 or WP_034674854.1 or WP_034677509.1 or WP_052106437.1 or WP_063251704.1

2. Cysteine synthase  Thiosulfate (AHSERL4), EC 2.5.1.47, 2.5.1.49, 4.2.99.8
   O-Acetyl-L-serine + Reduced thioredoxin + Thiosulfate <-> Acetate + L-Cysteine + H+ + Sulfite + Oxidized thioredoxin  (cytosol)
   Genes: cysK

3. Cysteine Desulfhydrase (CYSDS), EC 4.4.1.8
   L-Cysteine + H2O -> Hydrogen sulfide + Ammonium + Pyruvate  (cytosol)
   Genes: WP_063253302.1

4. Cysteine synthase (CYSS), EC 2.5.1.65
   O-Acetyl-L-serine + Hydrogen sulfide -> Acetate + L-Cysteine + H+  (cytosol)
   Genes: WP_034673691.1 or cysK

5. Cysteine desulfurase (CYSDSF)
   L-Cysteine -> L-Alanine + Sulfur  (cytosol)
   Genes: WP_063251392.1

6. Cysteine transaminase (CYSTA), EC 2.6.1.3
   2-Oxoglutarate + L-Cysteine <-> L-Glutamate + Mercaptopyruvate  (cytosol)
   Genes: WP_063251483.1

7. Cysteine synthase (CYSS_2), EC 2.5.1.47, 2.5.1.65
   O-Acetyl-L-serine + Hydrogen sulfide -> Acetate + L-Cysteine  (cytosol)
   Genes: cysK

8. Sulfate adenyltransferase (SADT2), EC 2.7.7.4
   ATP + GTP + H2O + Sulfate -> Adenosine 5'-phosphosulfate + GDP + Phosphate + Diphosphate  (cytosol)
   Genes: tuf

9. Adenylyl-sulfate kinase (ADSK), EC 2.7.1.25
   Adenosine 5'-phosphosulfate + ATP -> ADP + H+ + 3'-Phosphoadenylyl sulfate  (cytosol)
   Genes: WP_063251675.1 or cysC or WP_063254846.1

10. Phosphoadenylyl-sulfate reductase (thioredoxin) (PAPSR), EC 1.8.4.8
   3'-Phosphoadenylyl sulfate + Reduced thioredoxin -> 2 H+ + Adenosine 3',5'-bisphosphate + Sulfite + Oxidized thioredoxin  (cytosol)
   Genes: trxA or WP_063251894.1

11. 3',5'-bisphosphate nucleotidase (BPNT), EC 3.1.3.7
   H2O + Adenosine 3',5'-bisphosphate -> AMP + Phosphate  (cytosol)

12. Serine O-acetyltransferase (SERAT), EC 2.3.1.30
   Acetyl-CoA + L-Serine <-> O-Acetyl-L-serine + CoA  (cytosol)
   Genes: WP_034676018.1 or ACN6MT_RS26530

13. O-acetyl-L-serine sulfhydrylase (SLCYSS), EC 2.5.1.47
   O-Acetyl-L-serine + Thiosulfate -> Acetate + S-Sulfo-L-cysteine  (cytosol)
   Genes: WP_034674182.1 or cysK or WP_082799582.1